CMP-3-deoxy-D-manno-octulosonate biosynthesis in Arenibacter aquaticus

Class: Nucleotide-sugar biosynthesis. Proteins placed by automatic annotation (unreviewed entries).

Sub-pathway: CMP-3-deoxy-D-manno-octulosonate from 3-deoxy-D-manno-octulosonate and CTP
Step 1 of 1: 3-deoxy-manno-octulosonate cytidylyltransferase (EC 2.7.7.38). Genes: kdsB (EHW67_10180, A0A430K2S0)
  3-deoxy-alpha-D-manno-oct-2-ulosonate + CTP = CMP-3-deoxy-beta-D-manno-octulosonate + diphosphate [RHEA:23448]
